UDP-alpha-D-glucuronate biosynthesis in Tricholaema leucomelas

Class: Nucleotide-sugar biosynthesis. Proteins placed by automatic annotation (unreviewed entries).

Sub-pathway: UDP-alpha-D-glucuronate from UDP-alpha-D-glucose
Step 1 of 1: UDP-glucose 6-dehydrogenase (EC 1.1.1.22). Genes: Ugdh (TRILEU_R03717, A0A852IS84)
  UDP-alpha-D-glucose + 2 NAD(+) + H2O = UDP-alpha-D-glucuronate + 2 NADH + 3 H(+) [RHEA:23596]
